Protein translocation > mitochondrion > outer mitochondrion membrane TOM translocation system > component Tom7
Utricularia gibba, MapMan bin assignment (PLAZA 5.0)

Identifier: 23.2.1.3
Parent bin: Protein translocation > mitochondrion > outer mitochondrion membrane TOM translocation system

Genes assigned to this bin (1):
- unitig_899.g15187
